Gut microbiome atlas model msp_1851: D-Glutamine and D-glutamate metabolism
Organism: unclassified Blautia (metagenomic species pangenome msp_1851)
3 reactions.
The model file names no subsystems; reactions are grouped by the subsystem or pathway that their identifiers have in BiGG, VMH, KEGG or MetaCyc, so a group may be only a fragment of its pathway.

1. L-Glutamate racemase, EC 5.1.1.3
   L-Glutamate ⇌ D-Glutamate  (cytosol)

2. UDP-N-acetylmuramoyl-L-alanine:D-glutamate ligase(ADP-forming), EC 6.3.2.9
   ATP + D-Glutamate + UDP-N-acetylmuramoyl-L-alanine → ADP + Phosphate + H+ + UDP-N-acetylmuramoyl-L-alanyl-D-glutamate  (cytosol)

3. UDP-N-acetylmuramate:L-alanine ligase (ADP-forming), EC 6.3.2.8
   ATP + L-Alanine + UDP-MurNAc → ADP + Phosphate + H+ + UDP-N-acetylmuramoyl-L-alanine  (cytosol)